Pyruvate metabolism in Bacteroides coprosuis DSM 18011
Subsystem of AGORA2 Bacteroides coprosuis DSM 18011, a genome-scale metabolic model of Bacteroides coprosuis DSM 18011, version 2.01. It holds 11 reactions and 10 genes.

1. acetate kinase, EC 2.7.2.1
   Acetate + ATP ⇌ Acetyl phosphate + ADP  (cytosol)
   Genes: BCOP_RS02920

2. phosphotransacetylase, EC 2.3.1.8
   Acetyl-CoA + phosphate ⇌ Acetyl phosphate + CoA  (cytosol)
   Genes: BCOP_RS02915

3. alcohol dehydrogenase (butanol), EC 1.1.1.-
   butanol + NAD+ ⇌ Butanal + H+ + NADH  (cytosol)
   Genes: unknown gene and BCOP_RS04980

4. D-Lactate dehydrogenase irreversible, EC 1.1.2.4, 1.1.2.5
   2 Ferricytochrome c + D-lactate → 2 Ferrocytochrome C + 2 H+ + Pyruvate  (cytosol)
   Genes: BCOP_RS05590

5. D-Lactate Dehydrogenase, EC 1.1.1.28
   D-lactate + NAD+ ⇌ H+ + NADH + Pyruvate  (cytosol)
   Genes: BCOP_RS05590

6. pyruvate formate lyase, EC 2.3.1.54
   CoA + Pyruvate → Acetyl-CoA + Formate  (cytosol)
   Genes: BCOP_RS07160 or BCOP_RS07165

7. Pyruvate-flavodoxin oxidoreductase (EC 1.2.7.-), EC 1.2.7.1
   Acetyl-CoA + CO2 + Reduced ferredoxin ⇌ CoA + Oxidized ferredoxin + H+ + Pyruvate  (cytosol)
   Genes: BCOP_RS12180

8. D-lactate dehydrogenase, EC 1.1.2.4
   D-lactate + Ubiquinone-8 → Pyruvate + Ubiquinol-8  (cytosol)
   Genes: BCOP_RS05590

9. Malic Enzyme (NADP), EC 1.1.1.40
   L-malate + NADP+ → CO2 + NADPH + Pyruvate  (cytosol)
   Genes: BCOP_RS00040

10. Methylglyoxal Synthase, EC 4.2.3.3
   Dihydroxyacetone phosphate → methylglyoxal + phosphate  (cytosol)
   Genes: BCOP_RS00515

11. Lactoylglutathione Lyase, EC 4.4.1.5
   Reduced glutathione + methylglyoxal → (R)-S-lactoylglutathionate(1-)  (cytosol)
   Genes: BCOP_RS05570